# DNA damage response > mismatch repair (MMR) > MSH2-x mismatch repair heterodimer components > component MSH3

Organism: Cardamine hirsuta
Source: MapMan bin assignment (PLAZA 5.0)

Genes assigned to this bin (1):
- CARHR232960

Identifier: 14.7.1.2
Parent bin: DNA damage response > mismatch repair (MMR) > MSH2-x mismatch repair heterodimer components
